Pathway: Biosynthesis of vancomycin group antibiotics - Azospirillum baldaniorum Sp245
KEGG pathway abs01055
Organism: Azospirillum baldaniorum Sp245 (Prokaryotes > Bacteria > Alphaproteobacteria > Azospirillum)
The steps and any description are KEGG's general ones. This genome's genes are matched to them by orthology.
Class: Metabolism > Metabolism of terpenoids and polyketides

[Reactions]
- dTDP-glucose => dTDP-4-oxo-6-deoxy-D-glucose. dTDP-glucose <=> dTDP-4-oxo-6-deoxy-D-glucose + H2O (R06513, EC 4.2.1.46). Catalysed by dTDP-glucose 4,6-dehydratase: rfbB (AZOBR_p60005).
- (S)-4-Hydroxymandelate => 4-Hydroxyphenylglyoxylate. (S)-4-Hydroxymandelate + Oxygen <=> 4-Hydroxyphenylglyoxylate + Hydrogen peroxide (R06633, EC 1.1.3.46). Catalysed by 4-hydroxymandelate oxidase: AZOBR_p1110093.
